Ubiquinone biosynthesis in Ciconia maguari

Class: Cofactor biosynthesis. Proteins placed by automatic annotation (unreviewed entries).

Member: 4-hydroxybenzoate polyprenyltransferase (EC 2.5.1.39). Genes: Ubiad1 (CICMAG_R12952, A0A7L0AVL5)
  all-trans-decaprenyl diphosphate + 4-hydroxybenzoate = 4-hydroxy-3-(all-trans-decaprenyl)benzoate + diphosphate [RHEA:44564]
  menadiol + (2E,6E,10E)-geranylgeranyl diphosphate = menaquinol-4 + diphosphate [RHEA:74083]
Other members. Genes: Coq8a (CICMAG_R00396, A0A7L0ADD3), Coq9 (CICMAG_R01058, A0A7L0B1W9)
